UDP-N-acetyl-alpha-D-glucosamine biosynthesis in Rathayibacter toxicus

Class: Nucleotide-sugar biosynthesis. Proteins placed by automatic annotation (unreviewed entries).

Sub-pathway: UDP-N-acetyl-alpha-D-glucosamine from N-acetyl-alpha-D-glucosamine 1-phosphate
Step 1 of 1: UDP-N-acetylglucosamine diphosphorylase (EC 2.7.7.23); glucosamine-1-phosphate N-acetyltransferase (EC 2.3.1.157). Genes: glmU (VT73_04720, A0A0C5BDJ2)
  N-acetyl-alpha-D-glucosamine 1-phosphate + UTP + H(+) = UDP-N-acetyl-alpha-D-glucosamine + diphosphate [RHEA:13509]
  alpha-D-glucosamine 1-phosphate + acetyl-CoA = N-acetyl-alpha-D-glucosamine 1-phosphate + CoA + H(+) [RHEA:13725]
